Secondary metabolism > terpenoids > carotenoid biosynthesis > apocarotenoids
Triticum dicoccoides, MapMan bin assignment (PLAZA 5.0)

Identifier: 9.1.6.3
Parent bin: Secondary metabolism > terpenoids > carotenoid biosynthesis
Child terms with annotated genes: Secondary metabolism > terpenoids > carotenoid biosynthesis > apocarotenoids > class-CCD1 carotenoid cleavage dioxygenase (4); Secondary metabolism > terpenoids > carotenoid biosynthesis > apocarotenoids > zaxinone synthase (ZAS) (4)

Secondary metabolism > terpenoids > carotenoid biosynthesis > apocarotenoids > class-CCD1 carotenoid cleavage dioxygenase (4):
LOC119298720, LOC119304966, LOC119306941, TRIDC5AG000280

Secondary metabolism > terpenoids > carotenoid biosynthesis > apocarotenoids > zaxinone synthase (ZAS) (4):
TRIDC4AG000670, LOC119308827, TRIDC5BG031290, TRIDC4BG051350
